Propanoate metabolism - Methylosinus trichosporium
KEGG pathway mtw00640
Organism: Methylosinus trichosporium (Prokaryotes > Bacteria > Alphaproteobacteria > Methylosinus)
The steps and any description are KEGG's general ones. This genome's genes are matched to them by orthology.
Class: Metabolism > Carbohydrate metabolism

Propanoyl-CoA metabolism, propanoyl-CoA => succinyl-CoA (module M00741, complete in this genome)
(1) Propanoyl-CoA => (S)-Methylmalonyl-CoA. ATP + Propanoyl-CoA + HCO3- <=> ADP + Orthophosphate + (S)-Methylmalonyl-CoA (R01859, EC 6.4.1.3). Catalysed by propionyl-CoA carboxylase alpha subunit: CQW49_20805; propionyl-CoA carboxylase beta subunit: CQW49_16085.
(2) (S)-Methylmalonyl-CoA <=> (R)-Methylmalonyl-CoA. (R)-Methylmalonyl-CoA <=> (S)-Methylmalonyl-CoA (R02765, EC 5.1.99.1). Catalysed by methylmalonyl-CoA/ethylmalonyl-CoA epimerase: mce (CQW49_05270).
(3) (R)-Methylmalonyl-CoA <=> Succinyl-CoA (R00833, EC 5.4.99.2). Catalysed by methylmalonyl-CoA mutase: CQW49_17450, CQW49_12550.

Further reactions
* Propenoyl-CoA <=> 3-Hydroxypropionyl-CoA. 3-Hydroxypropionyl-CoA <=> Propenoyl-CoA + H2O (R03045, EC 4.2.1.17). Catalysed by enoyl-CoA hydratase: CQW49_21250; 3-hydroxyacyl-CoA dehydrogenase / enoyl-CoA hydratase / 3-hydroxybutyryl-CoA epimerase: CQW49_15500.
* 2-Methylcitrate => (Z)-But-2-ene-1,2,3-tricarboxylate. 2-Methylcitrate <=> (Z)-But-2-ene-1,2,3-tricarboxylate + H2O (R04424, EC 4.2.1.79). Catalysed by 2-methylcitrate dehydratase: CQW49_22910.
* Propanoyl phosphate <=> Propanoyl-CoA. Propanoyl-CoA + Orthophosphate <=> Propanoyl phosphate + CoA (R00921, EC 2.3.1.8). Catalysed by phosphate acetyltransferase: CQW49_15770.
* Thiamin diphosphate + 2-Oxobutanoate => 2-(alpha-Hydroxypropyl)thiamine diphosphate. 2-Oxobutanoate + Thiamin diphosphate <=> 2-(alpha-Hydroxypropyl)thiamine diphosphate + CO2 (R10996, EC 1.2.4.4). Catalysed by 2-oxoisovalerate dehydrogenase E1 component subunit alpha: pdhA (CQW49_06725); 2-oxoisovalerate dehydrogenase E1 component subunit beta: CQW49_06730.
* 2-(alpha-Hydroxypropyl)thiamine diphosphate + Enzyme N6-(lipoyl)lysine <=> Enzyme N6-(S-propyldihydrolipoyl)lysine + Thiamin diphosphate (R10997, EC 1.2.4.4). Catalysed by 2-oxoisovalerate dehydrogenase E1 component subunit alpha: pdhA; 2-oxoisovalerate dehydrogenase E1 component subunit beta: CQW49_06730.
* Enzyme N6-(S-propyldihydrolipoyl)lysine => Enzyme N6-(dihydrolipoyl)lysine + Propanoyl-CoA. Propanoyl-CoA + Enzyme N6-(dihydrolipoyl)lysine <=> CoA + Enzyme N6-(S-propyldihydrolipoyl)lysine (R10998, EC 2.3.1.168). Catalysed by 2-oxoisovalerate dehydrogenase E2 component (dihydrolipoyl transacylase): CQW49_06735.
* Enzyme N6-(dihydrolipoyl)lysine => Enzyme N6-(lipoyl)lysine. Enzyme N6-(dihydrolipoyl)lysine + NAD+ <=> Enzyme N6-(lipoyl)lysine + NADH + H+ (R07618, EC 1.8.1.4). Catalysed by dihydrolipoyl dehydrogenase: lpdA (CQW49_06860), CQW49_12115.
* Propanoate <=> Propanoyl-CoA. Acetyl-CoA + Propanoate <=> Acetate + Propanoyl-CoA (R00928, EC 2.8.3.1). Catalysed by propionate CoA-transferase: CQW49_18630.
* Propanoate <=> Propanoyl phosphate. ATP + Propanoate <=> ADP + Propanoyl phosphate (R01353, EC 2.7.2.1). Catalysed by acetate kinase: CQW49_15765.
* Propenoyl-CoA => Propanoyl-CoA. Propanoyl-CoA + NADP+ <=> Propenoyl-CoA + NADPH + H+ (R00919, EC 1.3.1.-). Catalysed by acrylyl-CoA reductase (NADPH): CQW49_18830.
* Acetyl-CoA => Malonyl-CoA. ATP + Acetyl-CoA + HCO3- <=> ADP + Orthophosphate + Malonyl-CoA (R00742, EC 6.4.1.2). Catalysed by acetyl-CoA carboxylase, biotin carboxylase subunit: accC (CQW49_05015); acetyl-CoA carboxylase carboxyl transferase subunit alpha: CQW49_04275; acetyl-CoA carboxylase carboxyl transferase subunit beta: CQW49_15425; acetyl-CoA carboxylase biotin carboxyl carrier protein: accB (CQW49_05020).
* Succinate <=> Succinyl-CoA. ATP + Succinate + CoA <=> ADP + Orthophosphate + Succinyl-CoA (R00405, EC 6.2.1.5). Catalysed by succinyl-CoA synthetase alpha subunit: CQW49_16385; succinyl-CoA synthetase beta subunit: CQW49_18950.
* (S)-Lactate <=> Lactoyl-CoA. Lactoyl-CoA + Propanoate <=> (S)-Lactate + Propanoyl-CoA (R01449, EC 2.8.3.1). Catalysed by propionate CoA-transferase: CQW49_18630.

Modules complete in this genome
* Propanoyl-CoA metabolism, propanoyl-CoA => succinyl-CoA (M00741)
